Organism: Paenibacillus agilis. Proteins placed by automatic annotation (unreviewed entries).

Sub-pathway: 2-amino-4-hydroxy-6-hydroxymethyl-7,8-dihydropteridine diphosphate from 7,8-dihydroneopterin triphosphate
Step 3 of 4: dihydroneopterin aldolase (EC 4.1.2.25). Genes: folB (FPZ44_25840, A0A559IC03)
  7,8-dihydroneopterin = 6-hydroxymethyl-7,8-dihydropterin + glycolaldehyde [RHEA:10540]
Step 4 of 4: 2-amino-4-hydroxy-6-hydroxymethyldihydropteridine diphosphokinase (EC 2.7.6.3). Genes: folK (FPZ44_25845, A0A559IC02)
  6-hydroxymethyl-7,8-dihydropterin + ATP = (7,8-dihydropterin-6-yl)methyl diphosphate + AMP + H(+) [RHEA:11412]

Sub-pathway: 7,8-dihydrofolate from 2-amino-4-hydroxy-6-hydroxymethyl-7,8-dihydropteridine diphosphate and 4-aminobenzoate
Step 1 of 2: dihydropteroate synthase (EC 2.5.1.15). Genes: folP (FPZ44_25835, A0A559IC14)
  (7,8-dihydropterin-6-yl)methyl diphosphate + 4-aminobenzoate = 7,8-dihydropteroate + diphosphate [RHEA:19949]

Sub-pathway: 5,6,7,8-tetrahydrofolate from 7,8-dihydrofolate
Step 1 of 1: dihydrofolate reductase (EC 1.5.1.3). Genes: FPZ44_08635 (A0A559IZQ9)
  (6S)-5,6,7,8-tetrahydrofolate + NADP(+) = 7,8-dihydrofolate + NADPH + H(+) [RHEA:15009]

Pathway: tetrahydrofolate biosynthesis (cofactor biosynthesis) in Paenibacillus agilis.
